D-tagatose 6-phosphate degradation in Caldicellulosiruptor owensensis OL

Class: Carbohydrate metabolism. Proteins placed by automatic annotation (unreviewed entries).

Sub-pathway: D-glyceraldehyde 3-phosphate and glycerone phosphate from D-tagatose 6-phosphate
Step 1 of 2: tagatose-6-phosphate kinase (EC 2.7.1.144). Genes: Calow_0083 (E4Q265)
  D-tagatofuranose 6-phosphate + ATP = D-tagatofuranose 1,6-bisphosphate + ADP + H(+) [RHEA:12420]
